NAD(+) biosynthesis in Flavobacterium aquariorum

Class: Cofactor biosynthesis. Proteins placed by automatic annotation (unreviewed entries).

Sub-pathway: iminoaspartate from L-aspartate (oxidase route)
Step 1 of 1: L-aspartate oxidase (EC 1.4.3.16). Genes: nadB (DOS84_16905, A0A2W7UFT5)
  L-aspartate + O2 = iminosuccinate + H2O2 [RHEA:25876]

Sub-pathway: quinolinate from L-kynurenine
Step 2 of 3: kynureninase (EC 3.7.1.3). Genes: kynU (DOS84_15895, A0A2W7TPF1)
  3-hydroxy-L-kynurenine + H2O = 3-hydroxyanthranilate + L-alanine + H(+) [RHEA:25143]
  L-kynurenine + H2O = anthranilate + L-alanine + H(+) [RHEA:16813]

Sub-pathway: quinolinate from iminoaspartate
Step 1 of 1: quinolinate synthase (EC 2.5.1.72). Genes: nadA (DOS84_16900, A0A2W7TRF4)
  iminosuccinate + dihydroxyacetone phosphate = quinolinate + phosphate + 2 H2O + H(+) [RHEA:25888]

Sub-pathway: nicotinate D-ribonucleotide from quinolinate
Step 1 of 1: nicotinate-nucleotide diphosphorylase (carboxylating) (EC 2.4.2.19). Genes: nadC (DOS84_03465, A0A2W7U0I4)
  nicotinate beta-D-ribonucleotide + CO2 + diphosphate = quinolinate + 5-phospho-alpha-D-ribose 1-diphosphate + 2 H(+) [RHEA:12733]

Sub-pathway: deamido-NAD(+) from nicotinate D-ribonucleotide
Step 1 of 1: nicotinate-nucleotide adenylyltransferase (EC 2.7.7.18). Genes: nadD (DOS84_01145, A0A2W7U0E5)
  nicotinate beta-D-ribonucleotide + ATP + H(+) = deamido-NAD(+) + diphosphate [RHEA:22860]

Sub-pathway: NAD(+) from deamido-NAD(+) (ammonia route)
Step 1 of 1: NAD(+) synthase (EC 6.3.1.5). Genes: nadE (DOS84_09605, A0A2W7TW82)
  deamido-NAD(+) + NH4(+) + ATP = AMP + diphosphate + NAD(+) + H(+) [RHEA:21188]
